Organism: Ferrimonas balearica DSM 9799. Proteins placed by automatic annotation (unreviewed entries).

Sub-pathway: L-valine from pyruvate
Step 1 of 4: acetolactate synthase (EC 2.2.1.6). Genes: Fbal_3650 (E1SPM9)
  2 pyruvate + H(+) = (2S)-2-acetolactate + CO2 [RHEA:25249]
Step 2 of 4: ketol-acid reductoisomerase (NADP(+)) (EC 1.1.1.86); ketol-acid reductoisomerase [NAD(P)(+)] (EC 1.1.1.383). Genes: ilvC (Fbal_3651, E1SPN0)
  (2R)-2,3-dihydroxy-3-methylbutanoate + NADP(+) = (2S)-2-acetolactate + NADPH + H(+) [RHEA:22068]
  (2R,3R)-2,3-dihydroxy-3-methylpentanoate + NADP(+) = (S)-2-ethyl-2-hydroxy-3-oxobutanoate + NADPH + H(+) [RHEA:13493]
Step 3 of 4: dihydroxy-acid dehydratase (EC 4.2.1.9). Genes: ilvD (Fbal_3647, E1SPM6)
  (2R,3R)-2,3-dihydroxy-3-methylpentanoate = (S)-3-methyl-2-oxopentanoate + H2O [RHEA:27694]
  (2R)-2,3-dihydroxy-3-methylbutanoate = 3-methyl-2-oxobutanoate + H2O [RHEA:24809]
Step 4 of 4: branched-chain-amino-acid transaminase (EC 2.6.1.42). Genes: ilvE (Fbal_3648, E1SPM7)
  L-valine + 2-oxoglutarate = 3-methyl-2-oxobutanoate + L-glutamate [RHEA:24813]
  L-leucine + 2-oxoglutarate = 4-methyl-2-oxopentanoate + L-glutamate [RHEA:18321]
  L-isoleucine + 2-oxoglutarate = (S)-3-methyl-2-oxopentanoate + L-glutamate [RHEA:24801]

Pathway: L-valine biosynthesis (amino-acid biosynthesis) in Ferrimonas balearica DSM 9799.
